# RNA biosynthesis > transcriptional regulation > transcription factor (C2H2-ZF)

Organism: Cucumis sativus
Source: MapMan bin assignment (MapMan store resource 536)

Genes assigned to this bin (96):
- csav3_1g000800
- csav3_1g002750
- csav3_1g004880
- csav3_1g005870
- csav3_1g007390
- csav3_1g012940
- csav3_1g014080
- csav3_1g014730
- csav3_1g033660
- csav3_1g034550
- csav3_1g038890
- csav3_1g044540
- csav3_2g021040
- csav3_2g026210
- csav3_2g028550
- csav3_2g032400
- csav3_2g033740
- csav3_2g034490
- csav3_3g001830
- csav3_3g002660
- csav3_3g003140
- csav3_3g003770
- csav3_3g003780
- csav3_3g005810
- csav3_3g007370
- csav3_3g007380
- csav3_3g012400
- csav3_3g012410
- csav3_3g017260
- csav3_3g018010
- csav3_3g018110
- csav3_3g022470
- csav3_3g022770
- csav3_3g023340
- csav3_3g026470
- csav3_3g027390
- csav3_3g028730
- csav3_3g034630
- csav3_3g035720
- csav3_3g036200
- csav3_3g038590
- csav3_3g039140
- csav3_3g040020
- csav3_3g043830
- csav3_3g045800
- csav3_3g049260
- csav3_4g002030
- csav3_4g005190
- csav3_4g024150
- csav3_4g024690
- csav3_4g025240
- csav3_4g031370
- csav3_4g034630
- csav3_4g034970
- csav3_4g035690
- csav3_4g036740
- csav3_5g004030
- csav3_5g004240
- csav3_5g006930
- csav3_5g008360
- csav3_5g012400
- csav3_5g017150
- csav3_5g023030
- csav3_5g023240
- csav3_5g025350
- csav3_5g027820
- csav3_5g028870
- csav3_5g029450
- csav3_5g031910
- csav3_5g033220
- csav3_5g034460
- csav3_5g035890
- csav3_6g014410
- csav3_6g016340
- csav3_6g022190
- csav3_6g022570
- csav3_6g039430
- csav3_6g043690
- csav3_6g045380
- csav3_6g046110
- csav3_6g049450
- csav3_6g052770
- csav3_7g001810
- csav3_7g003130
- csav3_7g007890
- csav3_7g008060
- csav3_7g024180
- csav3_7g027880
- csav3_7g028970
- csav3_7g029780
- csav3_7g030450
- csav3_7g031140
- csav3_7g031960
- csav3_7g034740
- csav3_ung031160
- csav3_ung035170

Identifier: 15.5.15
Parent bin: RNA biosynthesis > transcriptional regulation
